2-oxoisovalerate decarboxylation to isobutanoyl-CoA

Organism: Brassica rapa ssp. Pekinensis
Source: ChinesecabbageCyc enzyme list, placed on PMN pathways by enzyme name (computationally predicted pathway/genome database)

Identifier: PWY-5046
Synonyms: branched-chain α-keto acid dehydrogenase system; branched-chain α-keto acid dehydrogenase complex; branched-chain 2-oxo acid dehydrogenase complex; branched-chain 2-oxo acid dehydrogenase system
Pathway class: Respiration
Evidence in the reference record: computational

Summary (from the reference record of this pathway):
General information: Branched-chain α-keto acid dehydrogenase, also known as BCKDH, is a mitochondrial multienzyme complex that catalyzes the oxidative decarboxylation of branched-chain α-keto acids, which are the result of the deamination of branched-chain amino acids, such as L-leucine, L-isoleucine and L-valine (see superpathway of leucine, valine, and isoleucine biosynthesis). BCKDH is composed of three catalytic units: (i) a branched-chain α-keto acid decarboxylase, also refered to as E1 subunit (EC 1.2.4.4). This subunit is itself composed of two types of subunits: E1α and E1β; (ii) a dihydrolipoyl transacylase, E2 (EC 2.3.1.168), which was shown to form a 24-mer core with octagonal symmetry [PMID 10933498]; and (iii) a dihydrolipoyl dehydrogenase E3 (EC 1.8.1.4).

Reactions in order:
1. 3-methyl-2-oxobutanoate + a [BCAA dehydrogenase E2 protein] N6-lipoyl-L-lysine + H+ => an [apo BCAA dehydrogenase E2 protein] N6-S-[2-methylpropanoyl]dihydrolipoyl-L-lysine + CO2 (EC 1.2.4.4; 1.2.4.4-RXN)
   enzyme: 3-methyl-2-oxobutanoate dehydrogenase, encoded by BRAA04G003920.3.5C, BRAA10G017380.3.5C, BRAA06G004880.3.5C, BRAA06G017320.3.5C, BRAA08G000650.3.5C, BRAA08G027940.3.5C, BRAA03G003900.3.5C
   follows step 3
2. an [apo BCAA dehydrogenase E2 protein] N6-S-[2-methylpropanoyl]dihydrolipoyl-L-lysine + coenzyme A => isobutanoyl-CoA + an [apo BCAA dehydrogenase E2 protein] N6-dihydrolipoyl-L-lysine (EC 2.3.1.168; 2.3.1.168-RXN)
   enzyme: dihydrolipoyllysine-residue (2-methylpropanoyl)transferase, encoded by BRAA03G033370.3.5C, BRAA01G042970.3.5C
3. an [apo BCAA dehydrogenase E2 protein] N6-dihydrolipoyl-L-lysine + NAD+ <=> a [BCAA dehydrogenase E2 protein] N6-lipoyl-L-lysine + NADH + H+ (EC 1.8.1.4; RXN-7719)
   enzyme: dihydrolipoamide dehydrogenase, encoded by BRAA03G038180.3.5C, BRAA03G047280.3.5C, BRAA05G031210.3.5C, BRAA06G004880.3.5C, BRAA01G020730.3.5C

Genes (13): BRAA04G003920.3.5C, BRAA10G017380.3.5C, BRAA06G004880.3.5C, BRAA06G017320.3.5C, BRAA08G000650.3.5C, BRAA08G027940.3.5C, BRAA03G003900.3.5C, BRAA03G033370.3.5C, BRAA01G042970.3.5C, BRAA03G038180.3.5C, BRAA03G047280.3.5C, BRAA05G031210.3.5C, BRAA01G020730.3.5C
